One subsystem of Gut microbiome atlas model msp_1323, a genome-scale metabolic model of unclassified Flavonifractor (metagenomic species pangenome msp_1323): 8 reactions.
The model file names no subsystems; reactions are grouped by the subsystem or pathway that their identifiers have in BiGG, VMH, KEGG or MetaCyc, so a group may be only a fragment of its pathway.

1. L-serine ammonia-lyase, EC 4.2.1.13, 4.3.1.15, 4.3.1.17, 4.3.1.19
   L-Serine => NH3 + Pyruvate  (cytosol)

2. ATP:L-aspartate 4-phosphotransferase, EC 2.7.2.4
   ATP + L-Aspartate + H+ <=> ADP + 4-Phospho-L-aspartate  (cytosol)

3. L-Aspartate-4-semialdehyde:NADP+ oxidoreductase (phosphorylating), EC 1.2.1.11
   NADP + Phosphate + L-Aspartate4-semialdehyde <=> NADPH + 4-Phospho-L-aspartate  (cytosol)

4. L-threonine ammonia-lyase, EC 4.3.1.19
   L-Threonine => NH3 + 2-Oxobutyrate  (cytosol)

5. 3-Phospho-D-glycerate:NAD+ 2-oxidoreductase, EC 1.1.1.95
   NADH + H+ + 3-Phosphonooxypyruvate => NAD + 3-Phosphoglycerate  (cytosol)

6. 3-Phosphoserine:2-oxoglutarate aminotransferase, EC 2.6.1.52
   2-Oxoglutarate + phosphoserine <=> L-Glutamate + 3-Phosphonooxypyruvate  (cytosol)

7. L-2,4-diaminobutyrate:2-oxoglutarate 4-aminotransferase, EC 2.6.1.76
   L-Glutamate + L-Aspartate4-semialdehyde <=> 2-Oxoglutarate + L-2,4-Diaminobutyrate  (cytosol)

8. L-2,4-diaminobutanoate carboxy-lyase, EC 4.1.1.86
   H+ + L-2,4-Diaminobutyrate => CO2 + 1,3-Propanediamine  (cytosol)

Subsystem: Glycine, serine and threonine metabolism